Peptide metabolism in Actinomyces europaeus ACS 120 V Col10b
Subsystem of AGORA2 Actinomyces europaeus ACS 120 V Col10b, a genome-scale metabolic model of Actinomyces europaeus ACS 120 V Col10b, version 2.01. It holds 18 reactions and 6 genes.

1. Hydrolysis of L-alanyl-L-aspartate (ALAASP1c), EC 3.4.11.23
   L-alanyl-L-aspartate + H2O ⇌ L-alanine + L-aspartate  (cytosol)
   Genes: (HMPREF9238_RS08380 or HMPREF9238_RS03750) or HMPREF9238_RS01515 or HMPREF9238_RS08165 or (HMPREF9238_RS01175 or HMPREF9238_RS02225)

2. Hydrolysis of L-alanyl-L-glutamine (ALAGLN1c), EC 3.4.11.23
   L-alanyl-L-glutamine + H2O ⇌ L-alanine + L-glutamine  (cytosol)
   Genes: (HMPREF9238_RS03750 or HMPREF9238_RS08380) or HMPREF9238_RS01515 or HMPREF9238_RS08165 or (HMPREF9238_RS02225 or HMPREF9238_RS01175)

3. Hydrolysis of L-alanyl-L-glutamate (ALAGLU1c), EC 3.4.11.23
   L-alanyl-L-glutamate + H2O ⇌ L-alanine + L-glutamate  (cytosol)
   Genes: (HMPREF9238_RS08380 or HMPREF9238_RS03750) or HMPREF9238_RS01515 or HMPREF9238_RS08165 or (HMPREF9238_RS02225 or HMPREF9238_RS01175)

4. Hydrolysis of L-alanylglycine (ALAGLY1c), EC 3.4.11.23
   L-alanylglycine + H2O ⇌ L-alanine + Glycine  (cytosol)
   Genes: (HMPREF9238_RS03750 or HMPREF9238_RS08380) or HMPREF9238_RS01515 or HMPREF9238_RS08165 or (HMPREF9238_RS02225 or HMPREF9238_RS01175)

5. Hydrolysis of L-alanyl-L-histidine (ALAHIS1c), EC 3.4.11.23
   L-alanyl-L-histidine + H2O ⇌ L-alanine + L-histidine  (cytosol)
   Genes: (HMPREF9238_RS03750 or HMPREF9238_RS08380) or HMPREF9238_RS01515 or HMPREF9238_RS08165 or (HMPREF9238_RS01175 or HMPREF9238_RS02225)

6. Hydrolysis of L-alanyl-L-leucine (ALALEU1c), EC 3.4.11.23
   L-alanyl-L-leucine + H2O ⇌ L-alanine + L-leucine  (cytosol)
   Genes: (HMPREF9238_RS08380 or HMPREF9238_RS03750) or HMPREF9238_RS01515 or HMPREF9238_RS08165 or (HMPREF9238_RS02225 or HMPREF9238_RS01175)

7. Hydrolysis of L-alanyl-L-threonine (ALATHR1c), EC 3.4.11.23
   L-alanyl-L-threonine + H2O ⇌ L-alanine + L-threonine  (cytosol)
   Genes: (HMPREF9238_RS03750 or HMPREF9238_RS08380) or HMPREF9238_RS01515 or HMPREF9238_RS08165 or (HMPREF9238_RS02225 or HMPREF9238_RS01175)

8. Hydrolysis of L-methionyl-L-alanine (METALA1c), EC 3.4.11.23
   H2O + L-methionyl-L-alanine ⇌ L-alanine + L-methionine  (cytosol)
   Genes: (HMPREF9238_RS03750 or HMPREF9238_RS08380) or HMPREF9238_RS01515 or HMPREF9238_RS08165 or (HMPREF9238_RS01175 or HMPREF9238_RS02225)

9. Hydrolysis of Glycyl-L-methionine (GLYMET1c), EC 3.4.11.23
   Glycyl-L-methionine + H2O ⇌ Glycine + L-methionine  (cytosol)
   Genes: (HMPREF9238_RS08380 or HMPREF9238_RS03750) or HMPREF9238_RS01515 or HMPREF9238_RS08165 or (HMPREF9238_RS01175 or HMPREF9238_RS02225)

10. Hydrolysis of Glycyl-L-asparagine (GLYASN1c), EC 3.4.11.23
   Glycyl-L-asparagine + H2O ⇌ L-asparagine + Glycine  (cytosol)
   Genes: (HMPREF9238_RS08380 or HMPREF9238_RS03750) or HMPREF9238_RS01515 or HMPREF9238_RS08165 or (HMPREF9238_RS02225 or HMPREF9238_RS01175)

11. Hydrolysis of Glycyl-L-aspartate (GLYASP1c), EC 3.4.11.23
   Glycyl-L-aspartate + H2O ⇌ L-aspartate + Glycine  (cytosol)
   Genes: (HMPREF9238_RS08380 or HMPREF9238_RS03750) or HMPREF9238_RS01515 or HMPREF9238_RS08165 or (HMPREF9238_RS01175 or HMPREF9238_RS02225)

12. Hydrolysis of Glycyl-L-glutamine (GLYGLN1c), EC 3.4.11.23
   Glycyl-L-glutamine + H2O ⇌ L-glutamine + Glycine  (cytosol)
   Genes: (HMPREF9238_RS03750 or HMPREF9238_RS08380) or HMPREF9238_RS01515 or HMPREF9238_RS08165 or (HMPREF9238_RS01175 or HMPREF9238_RS02225)

13. Hydrolysis of Glycyl-L-glutamate (GLYGLU1c), EC 3.4.11.23
   Glycyl-L-glutamate + H2O ⇌ L-glutamate + Glycine  (cytosol)
   Genes: (HMPREF9238_RS08380 or HMPREF9238_RS03750) or HMPREF9238_RS01515 or HMPREF9238_RS08165 or (HMPREF9238_RS02225 or HMPREF9238_RS01175)

14. Hydrolysis of Glycylleucine (GLYLEUHYDROc), EC 3.4.11.2
   Glycylleucine + H2O ⇌ Glycine + L-leucine  (cytosol)
   Genes: (HMPREF9238_RS08380 or HMPREF9238_RS03750) or HMPREF9238_RS01515 or HMPREF9238_RS08165 or (HMPREF9238_RS01175 or HMPREF9238_RS02225)

15. Hydrolysis of Glycylphenylalanine (GLYPHEHYc), EC 3.4.11.2
   Glycylphenylalanine + H2O ⇌ Glycine + L-phenylalanine  (cytosol)
   Genes: (HMPREF9238_RS08380 or HMPREF9238_RS03750) or HMPREF9238_RS01515 or HMPREF9238_RS08165 or (HMPREF9238_RS02225 or HMPREF9238_RS01175)

16. Hydrolysis of Prolylglycine (GLYPROPRO1c), EC 3.4.13.18
   Glycylproline + H2O ⇌ Glycine + L-proline  (cytosol)
   Genes: (HMPREF9238_RS03750 or HMPREF9238_RS08380) or HMPREF9238_RS01515 or HMPREF9238_RS08165 or (HMPREF9238_RS01175 or HMPREF9238_RS02225)

17. Hydrolysis of Glycyl-L-tyrosine (GLYTYR1c), EC 3.4.11.23
   Glycyl-L-tyrosine + H2O ⇌ Glycine + L-tyrosine  (cytosol)
   Genes: (HMPREF9238_RS08380 or HMPREF9238_RS03750) or HMPREF9238_RS01515 or HMPREF9238_RS08165 or (HMPREF9238_RS01175 or HMPREF9238_RS02225)

18. Gly-Cys aminopeptidase (AMPTASEGC)
   Gly-Cys + H2O → L-cysteine + Glycine  (cytosol)
   Genes: (HMPREF9238_RS08380 or HMPREF9238_RS03750) or HMPREF9238_RS01515 or HMPREF9238_RS08165 or (HMPREF9238_RS02225 or HMPREF9238_RS01175)